UDP-alpha-D-glucuronate biosynthesis in Kribbella amoyensis

Class: Nucleotide-sugar biosynthesis. Proteins placed by automatic annotation (unreviewed entries).

Sub-pathway: UDP-alpha-D-glucuronate from UDP-alpha-D-glucose
Step 1 of 1: UDP-glucose 6-dehydrogenase (EC 1.1.1.22). Genes: FB561_3205 (A0A561BTB5)
  UDP-alpha-D-glucose + 2 NAD(+) + H2O = UDP-alpha-D-glucuronate + 2 NADH + 3 H(+) [RHEA:23596]
